Isoleucine biosynthesis from threonine

Organism: Oryza meridionalis
Source: Plant Reactome R-OME-1119460; GO: L-isoleucine biosynthetic process (GO:1901705)

Inferred computationally, by protein orthology, from the curated rice pathway; names of forms and residue numbers follow that pathway's proteins.

Parent pathway: Amino acid biosynthesis

Steps, following the curated links (steps without a link are placed after those that make their inputs):

(1) threonine ammonia-lyase
L-Thr => 2OBUTA + NH3
Compartment: cytosol
Catalyst: OMERI03G28410, threonine deaminase activity (EC 4.3.1.19)
Where:
  L-Thr = L-threonine zwitterion
  2OBUTA = 2-oxobutanoate
Followed by: step 2

(2) acetolactate synthase
2OBUTA + PYR => 2-aceto-2-hydroxy-butyrate + CO2
Compartment: cytosol
Catalyst: acetolactate synthase, acetolactate synthase activity (EC 2.2.1.6)
Where:
  PYR = pyruvate
  2-aceto-2-hydroxy-butyrate = (S)-2-acetyl-2-hydroxybutanoic acid
  acetolactate synthase = any of OMERI11G07590, OMERI02G23080, OMERI02G17830, OMERI02G19950, OMERI07G23820, OMERI03G30610, OMERI01G03860, OMERI02G33690, Homologues of Indole-3-pyruvic acid decarboxylase (LOC_OS05G39320.1)
  Homologues of Indole-3-pyruvic acid decarboxylase (LOC_OS05G39320.1) = any of OMERI05G17380, OMERI10G01670
Followed by: step 3

(3) ketol-acid reductoisomerase
2-aceto-2-hydroxy-butyrate + NADPH + H+ => 2,3-dihydroxy-3-methylvalerate + NADP+
Compartment: cytosol
Catalyst: OMERI01G22640, ketol-acid reductoisomerase activity (EC 1.1.1.86)
Where:
  2,3-dihydroxy-3-methylvalerate = (2R,3R)-2,3-dihydroxy-3-methylpentanoic acid

(4) branched-chain amino acid aminotransferase
2-keto-3-methyl-valerate + L-Glu => L-Ile + 2OG
Compartment: cytosol
Catalyst: branched-chain-amino-acid transaminase, branched-chain-amino-acid:2-oxoglutarate transaminase activity (EC 2.6.1.42)
Where:
  2-keto-3-methyl-valerate = (S)-3-methyl-2-oxovaleric acid
  L-Glu = L-glutamate(1-)
  L-Ile = L-isoleucine zwitterion
  2OG = 2-oxoglutarate(2-)
  branched-chain-amino-acid transaminase = any of OMERI10G14280, OMERI04G17910, OMERI03G00150

Members (15): OMERI01G03860, OMERI01G22640, OMERI02G17830, OMERI02G19950, OMERI02G23080, OMERI02G33690, OMERI03G00150, OMERI03G28410, OMERI03G30610, OMERI04G17910, OMERI05G17380, OMERI07G23820, OMERI10G01670, OMERI10G14280, OMERI11G07590